Biotin biosynthesis in Rhodobacter capsulatus SB 1003

Class: Cofactor biosynthesis. Proteins placed by automatic annotation (unreviewed entries).

Sub-pathway: 7,8-diaminononanoate from 8-amino-7-oxononanoate (SAM route)
Step 1 of 1: adenosylmethionine--8-amino-7-oxononanoate transaminase (EC 2.6.1.62). Genes: bioA (RCAP_rcc03366, D5AS68)
  (8S)-8-amino-7-oxononanoate + S-adenosyl-L-methionine = S-adenosyl-4-methylsulfanyl-2-oxobutanoate + (7R,8S)-7,8-diammoniononanoate [RHEA:16861]

Sub-pathway: biotin from 7,8-diaminononanoate
Step 1 of 2: dethiobiotin synthase (EC 6.3.3.3). Genes: bioD (RCAP_rcc03365, D5AS67)
  (7R,8S)-7,8-diammoniononanoate + CO2 + ATP = (4R,5S)-dethiobiotin + ADP + phosphate + 3 H(+) [RHEA:15805]
  (7R,8S)-8-amino-7-(carboxyamino)nonanoate + ATP = (4R,5S)-dethiobiotin + ADP + phosphate + H(+) [RHEA:63684]
Step 2 of 2: biotin synthase (EC 2.8.1.6). Genes: bioB (RCAP_rcc03363, D5AS65)
  (4R,5S)-dethiobiotin + (sulfur carrier)-SH + 2 reduced [2Fe-2S]-[ferredoxin] + 2 S-adenosyl-L-methionine = (sulfur carrier)-H + biotin + 2 5'-deoxyadenosine + 2 L-methionine + 2 oxidized [2Fe-2S]-[ferredoxin] [RHEA:22060]
